XMP biosynthesis via de novo pathway in Pukyongia salina

Class: Purine metabolism. Proteins placed by automatic annotation (unreviewed entries).

Sub-pathway: XMP from IMP
Step 1 of 1: IMP dehydrogenase (EC 1.1.1.205). Genes: guaB (C5O00_09985, A0A2S0HXV5)
  IMP + NAD(+) + H2O = XMP + NADH + H(+) [RHEA:11708]
